RNA polymerase - Companilactobacillus ginsenosidimutans
KEGG pathway lgn03020
Organism: Companilactobacillus ginsenosidimutans (Prokaryotes > Bacteria > Bacilli > Companilactobacillus)
The steps and any description are KEGG's general ones. This genome's genes are matched to them by orthology.
Class: Genetic Information Processing > Transcription

[Genes]
  ABM34_05500: DNA-directed RNA polymerase subunit beta [K03043; EC 2.7.7.6]
  ABM34_05495: DNA-directed RNA polymerase subunit beta' [K03046; EC 2.7.7.6]
  ABM34_05325: DNA-directed RNA polymerase subunit alpha [K03040; EC 2.7.7.6]
  ABM34_03470: DNA-directed RNA polymerase subunit omega [K03060; EC 2.7.7.6]
  ABM34_05670: DNA-directed RNA polymerase subunit delta [K03048]
